Phospholipid metabolism in Pontiella sulfatireligans

Class: Lipid metabolism. Proteins placed by automatic annotation (unreviewed entries).

Member: acyl phosphate:glycerol-3-phosphate acyltransferase (EC 2.3.1.275). Genes: plsY (SCARR_02801, A0A6C2UN33)
  an acyl phosphate + sn-glycerol 3-phosphate = a 1-acyl-sn-glycero-3-phosphate + phosphate [RHEA:34075]
Member: phosphate acyltransferase (EC 2.3.1.274). Genes: plsX (SCARR_02644, A0A6C2UKT7)
  a fatty acyl-[ACP] + phosphate = an acyl phosphate + holo-[ACP] [RHEA:42292]
